Organism: Panicum virgatum
Source: PlantRegMap (part 3 of 4)
Method: promoter motif matches that lie in conserved elements or pass the FunTFBS conservation filter

Targets with a motif in a conserved element, continued:
Pavir.3KG476500, Pavir.7NG330600, Pavir.1KG002800, Pavir.2KG534600, Pavir.5KG417500, Pavir.6NG340000, Pavir.5NG127800, Pavir.5KG186000, Pavir.2KG570100, Pavir.1NG238800, Pavir.1KG465500, Pavir.9NG127000, Pavir.1KG180300, Pavir.4NG247200, Pavir.9KG568700, Pavir.9NG272200, Pavir.9NG439900, Pavir.9KG392900, Pavir.9NG744400, Pavir.2NG489400, Pavir.J204700, Pavir.4KG253300, Pavir.1NG044600, Pavir.1NG003800, Pavir.9NG033100,
Pavir.5KG048700, Pavir.2NG520600, Pavir.2KG360800, Pavir.9NG513100, Pavir.7NG441000, Pavir.8NG022500, Pavir.5KG447700, Pavir.5NG344400, Pavir.5KG491300, Pavir.1NG354600, Pavir.1KG177500, Pavir.6KG221800, Pavir.9KG427300, Pavir.1NG477000, Pavir.7KG393500, Pavir.1KG359300, Pavir.1NG004000, Pavir.4KG158600, Pavir.1KG505600, Pavir.4NG339500, Pavir.5NG630700, Pavir.1NG053400, Pavir.2KG111900, Pavir.J268100, Pavir.9NG153700,
Pavir.1NG412100, Pavir.6KG269100, Pavir.3NG241800, Pavir.8NG169400, Pavir.2KG443400, Pavir.5KG433600, Pavir.5KG590500, Pavir.1KG292000, Pavir.5KG703400, Pavir.7NG259700, Pavir.9NG199900, Pavir.9NG125200, Pavir.5KG407900, Pavir.2NG548900, Pavir.J078600, Pavir.3NG142000, Pavir.5KG467200, Pavir.2NG535900, Pavir.5KG082300, Pavir.9NG349000, Pavir.9KG635900, Pavir.1NG371100, Pavir.J286000, Pavir.9NG501700, Pavir.5NG390600,
Pavir.7NG120500, Pavir.7KG311200, Pavir.J553400, Pavir.8KG395600, Pavir.J567300, Pavir.6NG164500, Pavir.8NG100200, Pavir.1KG145600, Pavir.1KG240100, Pavir.1NG096600, Pavir.9NG358300, Pavir.8NG149200, Pavir.6KG341800, Pavir.1KG428200, Pavir.2KG415900, Pavir.2NG048300, Pavir.9NG382200, Pavir.6KG194300, Pavir.5NG068400, Pavir.9KG182400, Pavir.5KG763400, Pavir.8KG271500, Pavir.9NG028200, Pavir.3KG100400, Pavir.9NG296300,
Pavir.4KG327300, Pavir.9KG631700, Pavir.5KG524800, Pavir.3NG314400, Pavir.1KG229400, Pavir.3KG255800, Pavir.9NG304400, Pavir.5KG126600, Pavir.9KG448700, Pavir.3KG036800, Pavir.5NG598700, Pavir.1NG046300, Pavir.4KG170000, Pavir.6NG283600, Pavir.5KG380400, Pavir.2KG379500, Pavir.1NG155500, Pavir.4NG023300, Pavir.1NG116300, Pavir.7KG334000, Pavir.2NG367400, Pavir.2NG461600, Pavir.9NG616800, Pavir.8KG220400, Pavir.8NG342000,
Pavir.5KG248200, Pavir.1KG284600, Pavir.6NG367500, Pavir.3NG304100, Pavir.1NG315100, Pavir.9KG198600, Pavir.7KG380000, Pavir.5KG361700, Pavir.3NG328800, Pavir.5KG112700, Pavir.9KG164000, Pavir.5NG229300, Pavir.2KG012900, Pavir.J050800, Pavir.J550300, Pavir.2KG421800, Pavir.3NG284600, Pavir.5KG342500, Pavir.1NG366700, Pavir.2NG569300, Pavir.6KG315300, Pavir.2NG039000, Pavir.7KG274200, Pavir.J503500, Pavir.3KG088700,
Pavir.4KG180600, Pavir.9NG185400, Pavir.9NG108600, Pavir.5NG542300, Pavir.3KG405200, Pavir.6NG281000, Pavir.3KG507000, Pavir.9NG791100, Pavir.7KG106700, Pavir.2NG126700, Pavir.8KG161900, Pavir.J732900, Pavir.3KG559600, Pavir.5NG584500, Pavir.5NG464400, Pavir.6NG274700, Pavir.9NG109900, Pavir.1NG560100, Pavir.7KG180500, Pavir.6NG019500, Pavir.5KG061000, Pavir.7NG335300, Pavir.9NG564900, Pavir.7NG143800, Pavir.1NG093800,
Pavir.5NG404700, Pavir.9NG479500, Pavir.7NG391600, Pavir.5KG188000, Pavir.9NG329000, Pavir.7NG186700, Pavir.6KG299000, Pavir.3KG404300, Pavir.J055900, Pavir.9KG591200, Pavir.2NG493200, Pavir.9KG116400, Pavir.2KG527900, Pavir.9NG587100, Pavir.3KG009600, Pavir.8NG154900, Pavir.2NG370900, Pavir.7KG261300, Pavir.3NG244400, Pavir.5KG598400, Pavir.8NG271600, Pavir.2KG417300, Pavir.5KG286300, Pavir.5KG455900, Pavir.J553300,
Pavir.9KG405800, Pavir.9NG305200, Pavir.5NG112600, Pavir.6KG028300, Pavir.2NG368400, Pavir.J054200, Pavir.5NG202000, Pavir.3KG034700, Pavir.5KG467900, Pavir.2NG521100, Pavir.7KG105900, Pavir.7KG214900, Pavir.9NG822700, Pavir.9NG028100, Pavir.2NG369300, Pavir.5NG444300, Pavir.1KG402000, Pavir.7KG277600, Pavir.J502900, Pavir.3NG137500, Pavir.1KG123700, Pavir.3NG176100, Pavir.9NG658300, Pavir.9KG426900, Pavir.8NG160600,
Pavir.J119800, Pavir.2NG190600, Pavir.5KG556400, Pavir.9NG254700, Pavir.2KG085000, Pavir.9KG519200, Pavir.3KG244900, Pavir.5KG718200, Pavir.5KG725000, Pavir.9KG225900, Pavir.5KG089600, Pavir.9NG849400, Pavir.9KG232400, Pavir.8KG312700, Pavir.4KG171600, Pavir.5NG035300, Pavir.4NG094700, Pavir.9NG553800, Pavir.4NG325000, Pavir.9KG019600, Pavir.9NG056400, Pavir.5KG213400, Pavir.9NG089000, Pavir.9NG136100, Pavir.J222600,
Pavir.2KG530200, Pavir.9NG471700, Pavir.2NG057200, Pavir.4KG192600, Pavir.2NG457300, Pavir.8KG104500, Pavir.1KG109500, Pavir.6KG136200, Pavir.J072900, Pavir.7NG445500, Pavir.6KG270900, Pavir.5KG218900, Pavir.9NG714400, Pavir.2NG122400, Pavir.J515700, Pavir.9KG621600, Pavir.9NG280100, Pavir.5KG775200, Pavir.3NG255700, Pavir.5KG627500, Pavir.9NG601000, Pavir.1NG282400, Pavir.J597600, Pavir.9KG193500, Pavir.3KG187200,
Pavir.1NG054800, Pavir.J063700, Pavir.9KG299900, Pavir.5KG500700, Pavir.9NG030700, Pavir.5KG669900, Pavir.6KG411800, Pavir.7KG290800, Pavir.3KG448300, Pavir.9KG437700, Pavir.1KG175200, Pavir.9NG718700, Pavir.3KG449400, Pavir.1KG093600, Pavir.2NG289800, Pavir.9NG562100, Pavir.4NG241200, Pavir.9KG099700, Pavir.6NG308100, Pavir.4NG078600, Pavir.5KG593800, Pavir.5NG326000, Pavir.4KG003000, Pavir.6KG374700, Pavir.7KG306300,
Pavir.9KG157400, Pavir.9KG431900, Pavir.2NG633000, Pavir.4NG215400, Pavir.5NG265500, Pavir.8KG395800, Pavir.9KG589000, Pavir.9NG130400, Pavir.9KG361200, Pavir.2KG537200, Pavir.9NG655400, Pavir.3NG206000, Pavir.2NG638700, Pavir.4KG053900, Pavir.4KG077000, Pavir.4KG237000, Pavir.2NG307300, Pavir.5NG574100, Pavir.2KG380700, Pavir.5KG696200, Pavir.1KG555000, Pavir.9KG036000, Pavir.6KG342400, Pavir.4NG110100, Pavir.3KG213900,
Pavir.5KG629200, Pavir.7NG362600, Pavir.5KG358300, Pavir.5NG598100, Pavir.9KG222200, Pavir.1NG516600, Pavir.4KG333300, Pavir.9NG657300, Pavir.5NG084900, Pavir.1NG289600, Pavir.9KG335100, Pavir.5KG318400, Pavir.4KG107200, Pavir.1NG390800, Pavir.J727400, Pavir.4NG104100, Pavir.9NG144400, Pavir.5KG272800, Pavir.7KG220000, Pavir.4KG117600, Pavir.2KG114700, Pavir.3KG294800, Pavir.5NG630800, Pavir.5NG481600, Pavir.9NG156900,
Pavir.9NG619800, Pavir.7NG363300, Pavir.5NG034100, Pavir.3NG198700, Pavir.9KG393400, Pavir.1KG078700, Pavir.6NG137700, Pavir.1KG447900, Pavir.8NG355100, Pavir.5KG443300, Pavir.7NG273200, Pavir.2KG155700, Pavir.9NG320400, Pavir.2NG520500, Pavir.1KG075500, Pavir.6KG205600, Pavir.2NG338900, Pavir.8NG107800, Pavir.9KG196800, Pavir.8KG025300, Pavir.3NG026800, Pavir.5NG639200, Pavir.5NG154900, Pavir.8KG211000, Pavir.4KG334700,
Pavir.9NG327300, Pavir.9KG416700, Pavir.5KG706800, Pavir.4NG109500, Pavir.7KG077100, Pavir.4NG331800, Pavir.9KG434600, Pavir.6NG088600, Pavir.2KG494400, Pavir.9NG137900, Pavir.5KG069400, Pavir.5KG484700, Pavir.1NG547800, Pavir.5KG356700, Pavir.9KG552700, Pavir.7NG429100, Pavir.2NG618800, Pavir.5KG546100, Pavir.5KG604200, Pavir.J179900, Pavir.5KG115000, Pavir.5KG186900, Pavir.9NG636800, Pavir.9KG083800, Pavir.J310100,
Pavir.8KG050900, Pavir.6NG256600, Pavir.2KG455400, Pavir.5KG659100, Pavir.1KG092000, Pavir.3NG073300, Pavir.7KG256700, Pavir.5KG422900, Pavir.5NG150400, Pavir.2KG386600, Pavir.2NG446000, Pavir.1NG533000, Pavir.5KG368500, Pavir.9KG456200, Pavir.2KG062900, Pavir.4KG269400, Pavir.5KG773600, Pavir.1KG280500, Pavir.5KG323100, Pavir.7KG365800, Pavir.1NG021300, Pavir.9NG167700, Pavir.1NG422500, Pavir.7NG274000, Pavir.1KG012600,
Pavir.4KG324000, Pavir.4KG342200, Pavir.3KG321500, Pavir.5NG424000, Pavir.6KG304800, Pavir.5KG050800, Pavir.3KG309800, Pavir.4KG173000, Pavir.2KG082800, Pavir.J260900, Pavir.5KG542300, Pavir.8NG217600, Pavir.8NG209900, Pavir.2KG365300, Pavir.4NG202200, Pavir.6KG100900, Pavir.6KG034700, Pavir.J556500, Pavir.5KG322600, Pavir.9NG613300, Pavir.7KG162700, Pavir.2NG161300, Pavir.6NG033500, Pavir.5NG634600, Pavir.9NG045200,
Pavir.5KG500100, Pavir.4KG315000, Pavir.9NG251100, Pavir.9KG412200, Pavir.5KG139200, Pavir.5KG046200, Pavir.9NG557500, Pavir.1NG554500, Pavir.6KG337300, Pavir.5NG060400, Pavir.9KG203300, Pavir.J342800, Pavir.2NG634600, Pavir.J469400, Pavir.3KG145400, Pavir.7NG292000, Pavir.1KG094100, Pavir.5NG075500, Pavir.1KG360400, Pavir.4NG073200, Pavir.6KG368200, Pavir.8NG324300, Pavir.J112100, Pavir.5KG371400, Pavir.5NG161800,
Pavir.2NG431900, Pavir.9KG026500, Pavir.7KG121300, Pavir.2NG295100, Pavir.7KG279700, Pavir.1KG178400, Pavir.3KG362000, Pavir.7NG328700, Pavir.5KG095900, Pavir.2KG056300, Pavir.2KG107000, Pavir.7KG416900, Pavir.9NG124600, Pavir.2NG567900, Pavir.3KG525200, Pavir.J574900, Pavir.2KG514100, Pavir.J600300, Pavir.2KG434100, Pavir.9NG615100, Pavir.J276900, Pavir.5KG062700, Pavir.3NG276500, Pavir.1NG289900, Pavir.J425200,
Pavir.9KG478300, Pavir.9NG277200, Pavir.9NG463900, Pavir.J406100, Pavir.1NG555000, Pavir.9KG497600, Pavir.8KG116900, Pavir.5NG001100, Pavir.7KG344500, Pavir.8KG044600, Pavir.9KG360400, Pavir.2KG064000, Pavir.1KG549500, Pavir.9NG760400, Pavir.2NG199400, Pavir.8KG225800, Pavir.5KG058800, Pavir.4NG240900, Pavir.4NG058800, Pavir.4KG385400, Pavir.2NG482100, Pavir.5NG037200, Pavir.5KG322900, Pavir.2KG230000, Pavir.5NG453700,
Pavir.3NG186200, Pavir.7NG025200, Pavir.6NG218300, Pavir.5NG609900, Pavir.9NG447000, Pavir.4NG288600, Pavir.7KG275400, Pavir.5NG640200, Pavir.9KG478500, Pavir.5NG212900, Pavir.2KG243400, Pavir.5KG702800, Pavir.3KG546300, Pavir.5KG154600, Pavir.2KG524900, Pavir.3KG528300, Pavir.J072500, Pavir.9NG027100, Pavir.5KG485200, Pavir.2NG062500, Pavir.5KG223200, Pavir.9NG637800, Pavir.2NG551900, Pavir.5NG013200, Pavir.4NG018800,
Pavir.9KG122500, Pavir.2NG392100, Pavir.J132000, Pavir.2NG262900, Pavir.2NG483800, Pavir.3KG106300, Pavir.3KG301800, Pavir.7KG306400, Pavir.9KG468600, Pavir.3KG163900, Pavir.1KG513900, Pavir.1KG295700, Pavir.3KG027800, Pavir.6KG133100, Pavir.7KG434200, Pavir.1KG437100, Pavir.9NG577200, Pavir.2KG350000, Pavir.2KG379900, Pavir.2KG152400, Pavir.1KG027600, Pavir.9NG065500, Pavir.4NG271900, Pavir.9KG322400, Pavir.5NG053400,
Pavir.5KG494500, Pavir.7KG154800, Pavir.9NG516000, Pavir.5KG535500, Pavir.2NG124100, Pavir.5NG395900, Pavir.3KG445000, Pavir.3KG225100, Pavir.6KG052900, Pavir.9NG827500, Pavir.J230200, Pavir.9NG826000, Pavir.1NG453200, Pavir.5NG063400, Pavir.7KG245500, Pavir.2KG517000, Pavir.5KG701900, Pavir.1KG226700, Pavir.2KG042800, Pavir.1NG377400, Pavir.4KG248100, Pavir.9KG034300, Pavir.2NG647100, Pavir.1NG401100, Pavir.4NG248300,
Pavir.2NG545200, Pavir.9KG308500, Pavir.5KG447900, Pavir.9NG030400, Pavir.1KG027100, Pavir.5KG422600, Pavir.7NG357000, Pavir.5KG565300, Pavir.5NG205500, Pavir.3KG311100, Pavir.J520400, Pavir.9NG110700, Pavir.5NG433800, Pavir.2NG397600, Pavir.8KG016100, Pavir.4NG314100, Pavir.3KG056600, Pavir.9KG057400, Pavir.4KG083400, Pavir.7NG029600, Pavir.1KG292200, Pavir.J642100, Pavir.1KG478800, Pavir.2NG346700, Pavir.3NG138900,
Pavir.1NG439700, Pavir.9NG416500, Pavir.9NG730100, Pavir.J548300, Pavir.5KG325000, Pavir.8KG210900, Pavir.5KG097900, Pavir.6NG250200, Pavir.9KG446900, Pavir.3KG256500, Pavir.2NG511100, Pavir.5NG531800, Pavir.4KG067300, Pavir.6KG359100, Pavir.9KG496000, Pavir.6KG013100, Pavir.1KG541400, Pavir.2NG482000, Pavir.2KG405300, Pavir.2KG535700, Pavir.7KG049900, Pavir.4NG007800, Pavir.5NG016000, Pavir.9NG422600, Pavir.5KG764300,
Pavir.9KG411600, Pavir.9NG090900, Pavir.4KG374000, Pavir.5KG555000, Pavir.7KG405500, Pavir.7KG391000, Pavir.2KG460600, Pavir.3KG383700, Pavir.6KG250700, Pavir.7NG234300, Pavir.9NG557400, Pavir.8KG302000, Pavir.6KG344100, Pavir.9NG738800, Pavir.9NG322000, Pavir.9NG737300, Pavir.J231000, Pavir.3KG446800, Pavir.1KG313800, Pavir.J456600, Pavir.5KG723100, Pavir.9NG212000, Pavir.3KG274800, Pavir.9KG432300, Pavir.5NG246300,
Pavir.5NG261900, Pavir.5NG106300, Pavir.7KG178600, Pavir.3NG223900, Pavir.J341800, Pavir.9NG171000, Pavir.6KG119300, Pavir.1NG387400, Pavir.5KG701800, Pavir.9NG192500, Pavir.J245500, Pavir.1NG563300, Pavir.2NG595200, Pavir.1NG324900, Pavir.6KG075000, Pavir.2NG419200, Pavir.9KG230400, Pavir.9NG238100, Pavir.3KG211700, Pavir.1NG027200, Pavir.3KG340500, Pavir.4NG131100, Pavir.5NG108100, Pavir.1NG271300, Pavir.5KG068900,
Pavir.6NG283000, Pavir.9NG460600, Pavir.3NG319100, Pavir.8KG180400, Pavir.3NG312400, Pavir.9NG133000, Pavir.9KG158200, Pavir.5KG353000, Pavir.1NG321100, Pavir.J042800, Pavir.9KG305100, Pavir.2KG534700, Pavir.1NG040100, Pavir.2KG362700, Pavir.1NG260900, Pavir.6NG318500, Pavir.J531100, Pavir.9KG137400, Pavir.5KG079900, Pavir.7NG210800, Pavir.9KG542100, Pavir.1NG130300, Pavir.3KG090900, Pavir.2NG548800, Pavir.1KG296700,
Pavir.9KG582200, Pavir.4KG406500, Pavir.5KG067800, Pavir.3NG169800, Pavir.3KG059800, Pavir.J672800, Pavir.2KG486900, Pavir.3KG458600, Pavir.4KG239600, Pavir.6KG325000, Pavir.6NG341600, Pavir.4KG152600, Pavir.9NG423000, Pavir.2KG422300, Pavir.2KG072900, Pavir.3KG051100, Pavir.9KG505600, Pavir.9NG552800, Pavir.4NG292400, Pavir.3KG105500, Pavir.1NG178300, Pavir.9KG352700, Pavir.9KG310500, Pavir.5KG723700, Pavir.1KG490100,
Pavir.1NG439300, Pavir.3KG322900, Pavir.9NG026000, Pavir.1KG538800, Pavir.1KG515400, Pavir.J556600, Pavir.4KG025500, Pavir.4KG113600, Pavir.5KG623200, Pavir.9KG379700, Pavir.9KG026200, Pavir.6KG183000, Pavir.4KG005800, Pavir.4NG180100, Pavir.5KG428500, Pavir.5NG153400, Pavir.5KG339400, Pavir.9KG064600, Pavir.4NG329400, Pavir.8KG038900, Pavir.9NG689900, Pavir.3KG320900, Pavir.9KG589900, Pavir.5NG020400, Pavir.5KG026200,
Pavir.4KG221300, Pavir.8KG278800, Pavir.1NG545500, Pavir.9KG214700, Pavir.5KG612500, Pavir.6NG339800, Pavir.1KG244400, Pavir.2NG558700, Pavir.5NG088600, Pavir.5NG329200, Pavir.9NG222900, Pavir.4KG054500, Pavir.5NG458100, Pavir.5NG171600, Pavir.1NG243700, Pavir.5KG135400, Pavir.9KG551300, Pavir.5KG418600, Pavir.2NG583000, Pavir.5KG172300, Pavir.6KG269200, Pavir.9NG539000, Pavir.2NG390400, Pavir.4NG129200, Pavir.2KG228600,
Pavir.1NG189300, Pavir.1KG456800, Pavir.3KG296400, Pavir.7KG260000, Pavir.9NG128900, Pavir.8KG263000, Pavir.9KG047900, Pavir.3KG514800, Pavir.1NG529700, Pavir.7KG158200, Pavir.9NG521100, Pavir.5NG575700, Pavir.6NG116300, Pavir.1NG360000, Pavir.5KG702000, Pavir.3KG313900, Pavir.1NG095700, Pavir.3NG163400, Pavir.9KG053200, Pavir.3NG020500, Pavir.6KG051600, Pavir.6NG257500, Pavir.2NG517200, Pavir.9KG405500, Pavir.4KG385900,
Pavir.2NG593100, Pavir.9KG385900, Pavir.1NG385400, Pavir.5KG344300, Pavir.1NG458100, Pavir.2NG081400, Pavir.9KG413100, Pavir.9NG516300, Pavir.6NG365500, Pavir.8KG342300, Pavir.5NG228400, Pavir.2NG640400, Pavir.2KG557100, Pavir.6NG306400, Pavir.2KG314200, Pavir.1KG377500, Pavir.5NG028100, Pavir.J616600, Pavir.9NG188400, Pavir.7NG277800, Pavir.5KG217600, Pavir.4KG290400, Pavir.2NG547500, Pavir.2NG092900, Pavir.J474900,
Pavir.2NG087900, Pavir.9NG680400, Pavir.1NG377600, Pavir.1NG047100, Pavir.7NG201400, Pavir.5KG154100, Pavir.1NG259500, Pavir.9KG079600, Pavir.1NG111900, Pavir.2KG495500, Pavir.2NG354400, Pavir.4KG349500, Pavir.5KG442000, Pavir.5KG589700, Pavir.4NG284400, Pavir.8KG064400, Pavir.5NG110500, Pavir.9KG223700, Pavir.2KG127100, Pavir.5KG276900, Pavir.J608800, Pavir.8NG100500, Pavir.5NG194100, Pavir.4KG325000, Pavir.9NG565300,
Pavir.8NG149700, Pavir.3KG175800, Pavir.5KG341700, Pavir.J595700, Pavir.5KG210600, Pavir.6KG344000, Pavir.4KG002300, Pavir.9NG243000, Pavir.9NG626900, Pavir.J446500, Pavir.5KG051900, Pavir.9NG305900, Pavir.7KG295900, Pavir.2KG226400, Pavir.6KG257000, Pavir.2KG539800, Pavir.4KG133700, Pavir.7NG276500, Pavir.2KG566700, Pavir.4KG357300, Pavir.5KG409100, Pavir.5NG417700, Pavir.6KG384100, Pavir.8NG251700, Pavir.5KG019900,
Pavir.6NG317000, Pavir.9KG457800, Pavir.J063100, Pavir.2NG112700, Pavir.6KG087000, Pavir.5NG149300, Pavir.5NG423200, Pavir.3KG299200, Pavir.1NG559900, Pavir.9NG194300, Pavir.2KG526200, Pavir.1NG537800, Pavir.5KG490600, Pavir.2NG413000, Pavir.5NG538700, Pavir.2NG451200, Pavir.8NG322500, Pavir.4KG154100, Pavir.6NG078900, Pavir.9KG084600, Pavir.9NG165700, Pavir.2NG512000, Pavir.9KG583100, Pavir.4KG217200, Pavir.3KG178900,
Pavir.6KG317300, Pavir.8NG060700, Pavir.5NG061500, Pavir.5KG463400, Pavir.9KG484000, Pavir.6NG066400, Pavir.1KG120100, Pavir.5NG592100, Pavir.4NG245900, Pavir.9KG601600, Pavir.5NG618800, Pavir.5NG123000, Pavir.3NG021000, Pavir.1NG106300, Pavir.9KG556400, Pavir.7NG362900, Pavir.J504700, Pavir.3KG114300, Pavir.6NG253600, Pavir.J425800, Pavir.9NG818500, Pavir.9NG758800, Pavir.4KG019100, Pavir.2KG416600, Pavir.7NG259600,
Pavir.3KG366300, Pavir.1KG227500, Pavir.6NG143600, Pavir.3NG128500, Pavir.8NG250200, Pavir.1NG476300, Pavir.5NG276900, Pavir.2KG497500, Pavir.9NG681200, Pavir.9NG117100, Pavir.5KG556900, Pavir.5KG581600, Pavir.1KG234700, Pavir.4NG240600, Pavir.9NG300900, Pavir.5KG712200, Pavir.1NG459500, Pavir.1NG408000, Pavir.2NG244100, Pavir.4KG387700, Pavir.5KG289800, Pavir.1NG080500, Pavir.8KG302800, Pavir.J756200, Pavir.4NG033600,
Pavir.4KG041800, Pavir.9KG470800, Pavir.4NG019600, Pavir.5KG722400, Pavir.9KG193400, Pavir.2KG456300, Pavir.9NG315200, Pavir.3KG290500, Pavir.4KG073000, Pavir.9KG200100, Pavir.2KG268900, Pavir.2KG161200, Pavir.5NG051600, Pavir.9KG450000, Pavir.9NG056300, Pavir.J328200, Pavir.1KG402400, Pavir.3NG213100, Pavir.9KG020600, Pavir.5KG052300, Pavir.5NG247900, Pavir.J373900, Pavir.2NG332100, Pavir.1NG014000, Pavir.4NG297700,
Pavir.8KG180500, Pavir.3KG430900, Pavir.8NG253000, Pavir.J269000, Pavir.1NG556600, Pavir.7NG279100, Pavir.4NG292900, Pavir.9NG559300, Pavir.4KG317100, Pavir.7NG417200, Pavir.6KG326600, Pavir.8KG367500, Pavir.6KG169900, Pavir.5KG497500, Pavir.1KG237100, Pavir.4KG306000, Pavir.7NG021000, Pavir.4NG281600, Pavir.5KG723200, Pavir.5NG209900, Pavir.9KG456000, Pavir.5NG391500, Pavir.4NG121900, Pavir.9NG840000, Pavir.2NG304700,
Pavir.J619800, Pavir.5KG741200, Pavir.9KG069400, Pavir.6NG249400, Pavir.5NG463600, Pavir.3KG005000, Pavir.5KG699800, Pavir.9KG245100, Pavir.7KG072500, Pavir.9KG475100, Pavir.1NG001500, Pavir.7NG140400, Pavir.5NG096800, Pavir.7KG175900, Pavir.1KG445800, Pavir.9KG196600, Pavir.9NG683400, Pavir.1KG236300, Pavir.J435100, Pavir.9NG126100, Pavir.2NG318100, Pavir.J179800, Pavir.9KG358900, Pavir.6NG180100, Pavir.1KG522400,
Pavir.2NG168500, Pavir.2NG201900, Pavir.2NG431800, Pavir.J162700, Pavir.5NG013600, Pavir.6NG284400, Pavir.4NG094000, Pavir.2NG201500, Pavir.8NG336000, Pavir.6NG357500, Pavir.5KG675500, Pavir.1KG241000, Pavir.2KG276200, Pavir.4KG124400, Pavir.9NG303700, Pavir.9KG114000, Pavir.4KG199400, Pavir.5KG289500, Pavir.9KG635600, Pavir.9NG713100, Pavir.3NG314500, Pavir.9NG056100, Pavir.9NG077100, Pavir.9KG135100, Pavir.2KG414100,
Pavir.5NG079900, Pavir.5KG627300, Pavir.3KG388000, Pavir.5KG179700, Pavir.9NG621500, Pavir.6NG338400, Pavir.2KG363300, Pavir.9NG225600, Pavir.8KG087700, Pavir.2KG507600, Pavir.7NG363000, Pavir.9NG119100, Pavir.9KG291100, Pavir.1NG565400, Pavir.7KG405600, Pavir.8NG068000, Pavir.4NG175100, Pavir.2KG073100, Pavir.5NG637700, Pavir.6NG109700, Pavir.5NG526500, Pavir.1KG453300, Pavir.2KG394600, Pavir.4NG146700, Pavir.9NG028800,
Pavir.J692800, Pavir.9NG483200, Pavir.4KG344100, Pavir.J403000, Pavir.9KG056000, Pavir.6KG322000, Pavir.9KG229300, Pavir.2NG062300, Pavir.9KG246500, Pavir.J563200, Pavir.4KG404600, Pavir.1NG495200, Pavir.3KG405900, Pavir.3KG388200, Pavir.8KG143000, Pavir.1NG424900, Pavir.2NG488100, Pavir.1NG317200, Pavir.4NG248700, Pavir.9NG855100, Pavir.5NG277500, Pavir.3KG256800, Pavir.5NG622100, Pavir.3KG462800, Pavir.1NG460600,
Pavir.7KG277200, Pavir.1NG388500, Pavir.6NG050900, Pavir.5NG067400, Pavir.2KG523900, Pavir.1KG415400, Pavir.9NG346400, Pavir.5KG331500, Pavir.3KG544100, Pavir.9KG455600, Pavir.2NG464400, Pavir.3NG079900, Pavir.7KG307300, Pavir.3NG176800, Pavir.9NG645400, Pavir.4KG041300, Pavir.9KG448600, Pavir.2KG074600, Pavir.3NG211700, Pavir.9KG359100, Pavir.3KG493200, Pavir.8NG125900, Pavir.4KG192700, Pavir.5NG331500, Pavir.3NG290200,
Pavir.J518100, Pavir.J506900, Pavir.9KG637700, Pavir.2KG348800, Pavir.2KG437400, Pavir.9KG592800, Pavir.9KG433700, Pavir.8NG116800, Pavir.1KG515500, Pavir.6KG035400, Pavir.2NG500400, Pavir.9NG382700, Pavir.8NG253400, Pavir.1KG402900, Pavir.1KG037900, Pavir.1KG001700, Pavir.J038100, Pavir.8NG343000, Pavir.5KG222100, Pavir.2KG408600, Pavir.5KG537300, Pavir.1KG411400, Pavir.6KG413000, Pavir.5KG411300, Pavir.J221800,
Pavir.6KG223900, Pavir.2NG500600, Pavir.9NG027500, Pavir.1KG468000, Pavir.9NG278600, Pavir.9NG296900, Pavir.1KG551800, Pavir.7KG133800, Pavir.5KG098000, Pavir.9NG283200, Pavir.5KG752100, Pavir.9KG252600, Pavir.5NG605900, Pavir.4NG023800, Pavir.7KG411000, Pavir.5KG014200, Pavir.5KG168900, Pavir.7NG065700, Pavir.3KG371500, Pavir.6NG322200, Pavir.5NG528800, Pavir.1NG488900, Pavir.5KG341500, Pavir.5KG093500, Pavir.3KG254200,
Pavir.9NG405500, Pavir.3KG524500, Pavir.4KG407100, Pavir.1KG515600, Pavir.9NG185300, Pavir.3NG023800, Pavir.7NG011000, Pavir.7NG332700, Pavir.3NG283500, Pavir.9NG054700, Pavir.7NG337600, Pavir.3KG324100, Pavir.6KG322200, Pavir.4NG291300, Pavir.7NG284900, Pavir.J075600, Pavir.7KG353200, Pavir.2KG167500, Pavir.9KG414900, Pavir.3KG343100, Pavir.5KG629000, Pavir.9NG065300, Pavir.2NG327300, Pavir.7NG178000, Pavir.5KG245300,
Pavir.4KG121300, Pavir.4KG083300, Pavir.1KG481000, Pavir.5KG544800, Pavir.9KG399400, Pavir.7KG329800, Pavir.5KG164000, Pavir.5KG173200, Pavir.2NG416400, Pavir.J095300, Pavir.9NG844500, Pavir.9NG079800, Pavir.7KG002500, Pavir.1KG159300, Pavir.6KG143200, Pavir.3NG051700, Pavir.6NG096200, Pavir.8NG224900, Pavir.2KG083900, Pavir.1NG064800, Pavir.4KG389200, Pavir.2KG384600, Pavir.8KG155400, Pavir.1KG233300, Pavir.9NG170800,
Pavir.1KG526700, Pavir.2NG543700, Pavir.9KG158000, Pavir.9NG514200, Pavir.9KG236000, Pavir.9KG038900, Pavir.9NG628200, Pavir.4KG329700, Pavir.9NG000300, Pavir.2NG411800, Pavir.9NG308200, Pavir.4NG186200, Pavir.4NG092900, Pavir.3KG120900, Pavir.2NG187900, Pavir.7KG130900, Pavir.1NG381300, Pavir.J166500, Pavir.1KG469500, Pavir.9NG290300, Pavir.5NG188000, Pavir.7NG345300, Pavir.4NG273900, Pavir.5KG763000, Pavir.9KG087100,
Pavir.9KG433200, Pavir.8NG141800, Pavir.1KG523700, Pavir.1NG118800, Pavir.9NG736700, Pavir.9KG510700, Pavir.5KG489800, Pavir.9NG141000, Pavir.7KG245700, Pavir.1KG021400, Pavir.5KG729400, Pavir.3KG249300, Pavir.6NG180600, Pavir.9NG855600, Pavir.1KG474400, Pavir.9NG635600, Pavir.9KG241400, Pavir.4NG112600, Pavir.5KG418400, Pavir.9NG397400, Pavir.6KG336100, Pavir.9NG629300, Pavir.7NG107700, Pavir.5NG150200, Pavir.3KG504700,
Pavir.2NG116000, Pavir.6KG231200, Pavir.1NG112000, Pavir.9NG321600, Pavir.J425000, Pavir.1NG341700, Pavir.7KG294200, Pavir.J507300, Pavir.4KG375500, Pavir.4KG013600, Pavir.5NG378800, Pavir.3KG549600, Pavir.J271500, Pavir.J267600, Pavir.5KG187600, Pavir.2KG003600, Pavir.4NG048700, Pavir.5NG407500, Pavir.4KG328300, Pavir.9NG408300, Pavir.4NG079200, Pavir.2NG348200, Pavir.2KG192400, Pavir.2KG566600, Pavir.9KG635800,
Pavir.J462400, Pavir.5NG549200, Pavir.5NG155300, Pavir.3KG110200, Pavir.2KG376800, Pavir.9NG777800, Pavir.6NG055800, Pavir.1KG317800, Pavir.9NG228700, Pavir.7KG332500, Pavir.9KG656200, Pavir.4KG253200, Pavir.3KG302400, Pavir.9NG519700, Pavir.8KG258100, Pavir.4KG158000, Pavir.1KG438200, Pavir.9KG643500, Pavir.J562400, Pavir.7NG421500, Pavir.2NG137500, Pavir.1KG119800, Pavir.6KG259700, Pavir.9NG596900, Pavir.6NG052600,
Pavir.3KG499800, Pavir.9NG699700, Pavir.2NG452800, Pavir.7KG394500, Pavir.7KG434100, Pavir.5KG313500, Pavir.5NG528100, Pavir.3KG454800, Pavir.J424900, Pavir.1KG456500, Pavir.9KG359200, Pavir.9KG107900, Pavir.5KG627700, Pavir.1KG050300, Pavir.6KG007800, Pavir.9KG345000, Pavir.5NG049300, Pavir.2KG054400, Pavir.2KG320900, Pavir.1KG327300, Pavir.9NG637300, Pavir.3KG443300, Pavir.8NG117500, Pavir.J619700, Pavir.3KG433700,
Pavir.5KG475400, Pavir.4NG196400, Pavir.8NG105900, Pavir.3KG548900, Pavir.1NG095200, Pavir.1NG535300, Pavir.4KG215900, Pavir.2KG515700, Pavir.4KG057400, Pavir.5KG422100, Pavir.8NG010200, Pavir.5KG208600, Pavir.3KG328500, Pavir.6KG113400, Pavir.5NG414200, Pavir.1KG035000, Pavir.5NG300500, Pavir.5NG528400, Pavir.7NG387600, Pavir.2KG335000, Pavir.9NG309300, Pavir.1KG048200, Pavir.7KG084800, Pavir.2NG481500, Pavir.3KG357000

Regulon: Pavir.1NG506500 targets
